A KEGG organism pathway
Organism: Curtobacterium sp. BH-2-1-1 (Prokaryotes > Bacteria > Actinomycetota > Curtobacterium)
Projected from a reference pathway through KEGG orthologs, so not all of it need apply to this organism.

Reaction sequence 1
Step 1: Acetyl-CoA <=> Acetyl phosphate. Acetyl-CoA + Orthophosphate <=> CoA + Acetyl phosphate (R00230, EC 2.3.1.8). Catalysed by phosphate acetyltransferase: BJK06_14020.
Step 2: Acetyl phosphate <=> Acetate. ATP + Acetate <=> ADP + Acetyl phosphate (R00315, EC 2.7.2.1). Catalysed by acetate kinase: BJK06_14025.

Reaction sequence 2 (genes listed for only part of it)
Step 1: Acetyl-CoA => Pyruvate. Reaction R01196 or R10866. No gene is listed for this step.
Step 2: Pyruvate => Phosphoenolpyruvate. Reaction R00199 or R00206. No gene is listed for this step.
Step 3: Phosphoenolpyruvate => Oxaloacetate. Orthophosphate + Oxaloacetate <=> H2O + Phosphoenolpyruvate + CO2 (R00345, EC 4.1.1.31). Catalysed by phosphoenolpyruvate carboxylase: BJK06_16365.
  Alternative to steps 2-3: Pyruvate => Oxaloacetate. ATP + Pyruvate + HCO3- <=> ADP + Orthophosphate + Oxaloacetate (R00344, EC 6.4.1.1). Catalysed by pyruvate carboxylase: BJK06_15475.
Step 4: Oxaloacetate => (S)-Malate. Reaction R00342. No gene is listed for this step.
Step 5: (S)-Malate <=> Fumarate. (S)-Malate <=> Fumarate + H2O (R01082, EC 4.2.1.2). Catalysed by fumarate hydratase, class II: aspA (BJK06_03730).
Step 6: Fumarate <=> Succinate. Quinone + Succinate <=> Hydroquinone + Fumarate (R02164, EC 1.3.5.1). Catalysed by succinate dehydrogenase flavoprotein subunit: BJK06_14300; succinate dehydrogenase iron-sulfur subunit: BJK06_14295; succinate dehydrogenase cytochrome b subunit: BJK06_14310; succinate dehydrogenase membrane anchor subunit: BJK06_14305.
Step 7: Succinate => Succinyl-CoA. ATP + Succinate + CoA <=> ADP + Orthophosphate + Succinyl-CoA (R00405, EC 6.2.1.5). Catalysed by succinyl-CoA synthetase alpha subunit: BJK06_09885; succinyl-CoA synthetase beta subunit: BJK06_09880.
Step 8: Succinyl-CoA => 2-Oxoglutarate. Reaction R01197. No gene is listed for this step.
Step 9: 2-Oxoglutarate => Isocitrate. Isocitrate + NADP+ <=> 2-Oxoglutarate + CO2 + NADPH + H+ (R00267, EC 1.1.1.42). Catalysed by isocitrate dehydrogenase: BJK06_08650.
Step 10: Isocitrate => cis-Aconitate. Isocitrate <=> cis-Aconitate + H2O (R01900, EC 4.2.1.3). Catalysed by aconitate hydratase A / 2-methylisocitrate dehydratase: BJK06_16565.
Step 11: cis-Aconitate => Citrate. Citrate <=> cis-Aconitate + H2O (R01325, EC 4.2.1.3). Catalysed by aconitate hydratase A / 2-methylisocitrate dehydratase: BJK06_16565.
Step 12: Citrate => (3S)-Citryl-CoA. Reaction R01322. No gene is listed for this step.
Step 13: (3S)-Citryl-CoA => Oxaloacetate + Acetyl-CoA. Reaction R00354. No gene is listed for this step.

Further reactions
  10-Formyltetrahydrofolate => 5,10-Methenyltetrahydrofolate. 5,10-Methenyltetrahydrofolate + H2O <=> 10-Formyltetrahydrofolate + H+ (R01655, EC 3.5.4.9). Catalysed by methylenetetrahydrofolate dehydrogenase (NADP+) / methenyltetrahydrofolate cyclohydrolase: BJK06_10075.
  5,10-Methenyltetrahydrofolate => 5,10-Methylenetetrahydrofolate. 5,10-Methylenetetrahydrofolate + NADP+ <=> 5,10-Methenyltetrahydrofolate + NADPH (R01220, EC 1.5.1.5). Catalysed by methylenetetrahydrofolate dehydrogenase (NADP+) / methenyltetrahydrofolate cyclohydrolase: BJK06_10075.
  Acetate => Acetyl-CoA. ATP + Acetate + CoA <=> AMP + Diphosphate + Acetyl-CoA (R00235, EC 6.2.1.1). Catalysed by acetyl-CoA synthetase: BJK06_14120.

This pathway is Carbon fixation pathways in prokaryotes - Curtobacterium sp. BH-2-1-1.
KEGG pathway cub00720
Class: Metabolism > Energy metabolism

Modules complete in this genome
  Phosphate acetyltransferase-acetate kinase pathway, acetyl-CoA => acetate (M00579)
